taurine biosynthesis II in Laminaria digitata
Subsystem of phaeogem Laminaria digitata MALE, a genome-scale metabolic model of Laminaria digitata. It holds 3 reactions and 4 genes.

- dioxygen + cysteamine -> H+ + hypotaurine in the cytosol. Cysteamine:oxygen oxidoreductase, encoded by L_digitata_M_contig35972_1_1.
- hypotaurine + H2O + NAD+ -> taurine + NADH + H+ in the cytosol. hypotaurine:NAD+ oxidoreductase, no gene assigned.
- (R)-4'-phosphopantothenate + L-cysteine + ATP -> H+ + (R)-4'-phosphopantothenoyl-L-cysteine + diphosphate + AMP in the cytosol. (R)-4'-Phosphopantothenate:L-cysteine ligase, encoded by (L_digitata_M_contig79403_1_1 and L_digitata_M_contig18891_1_1) or (L_digitata_M_contig140829_1_1) or (L_digitata_M_contig79403_1_1) or (L_digitata_M_contig18891_1_1).

Genes: L_digitata_M_contig35972_1_1, L_digitata_M_contig79403_1_1, L_digitata_M_contig18891_1_1, L_digitata_M_contig140829_1_1